A KEGG organism pathway
Organism: Treponema phagedenis (Prokaryotes > Bacteria > Spirochaetota > Treponema)
The steps and any description are KEGG's general ones. This genome's genes are matched to them by orthology.

Reaction sequence 1
1) Acetyl-CoA <=> Acetyl phosphate. Acetyl-CoA + Orthophosphate <=> CoA + Acetyl phosphate (R00230, EC 2.3.1.8). Catalysed by phosphate acetyltransferase: pta (FUT81_01405).
2) Acetyl phosphate <=> Acetate. ATP + Acetate <=> ADP + Acetyl phosphate (R00315, EC 2.7.2.1). Catalysed by acetate kinase: FUT81_13675.

Further reactions
* Pyruvate <=> Acetyl-CoA. 2 Reduced ferredoxin + Acetyl-CoA + CO2 + 2 H+ <=> 2 Oxidized ferredoxin + Pyruvate + CoA (R01196, EC 1.2.7.1). Catalysed by pyruvate-ferredoxin/flavodoxin oxidoreductase: nifJ (FUT81_05565), nifJ (FUT81_09695).
* Pyruvate <=> Acetyl-CoA. Pyruvate + CoA + Oxidized flavodoxin <=> Acetyl-CoA + CO2 + Reduced flavodoxin (R10866, EC 1.2.8.1). Catalysed by pyruvate-ferredoxin/flavodoxin oxidoreductase: nifJ.
* Pyruvate <=> Phosphoenolpyruvate. ATP + Pyruvate + Orthophosphate <=> AMP + Phosphoenolpyruvate + Diphosphate (R00206, EC 2.7.9.1). Catalysed by pyruvate, orthophosphate dikinase: FUT81_07585, FUT81_08760.
* Phosphoenolpyruvate => Pyruvate. ATP + Pyruvate <=> ADP + Phosphoenolpyruvate (R00200, EC 2.7.1.40). Catalysed by pyruvate kinase: pyk (FUT81_11155).
* Acetyl phosphate => Acetate. Acetyl phosphate + H2O <=> Acetate + Orthophosphate (R00317, EC 3.6.1.7). Catalysed by acylphosphatase: FUT81_09895.
* Acetyl-CoA + Formate <=> Pyruvate. Acetyl-CoA + Formate <=> CoA + Pyruvate (R00212, EC 2.3.1.54). Catalysed by formate C-acetyltransferase: pflB (FUT81_12445).
* Acetyl-CoA => Acetoacetyl-CoA. 2 Acetyl-CoA <=> CoA + Acetoacetyl-CoA (R00238, EC 2.3.1.9). Catalysed by acetyl-CoA C-acetyltransferase: FUT81_12015.
* Acetyl-CoA <=> Acetate. Acetyl-CoA + Propanoate <=> Acetate + Propanoyl-CoA (R00928, EC 2.8.3.1). Catalysed by propionate CoA-transferase: FUT81_15405.
* Phosphoenolpyruvate => Pyruvate. Nucleoside triphosphate + Pyruvate <=> NDP + Phosphoenolpyruvate (R02320, EC 2.7.1.40). Catalysed by pyruvate kinase: pyk.
* Oxaloacetate <=> Phosphoenolpyruvate. GTP + Oxaloacetate <=> GDP + Phosphoenolpyruvate + CO2 (R00431, EC 4.1.1.32). Catalysed by phosphoenolpyruvate carboxykinase (GTP): FUT81_13770.
* Oxaloacetate <=> Phosphoenolpyruvate. ITP + Oxaloacetate <=> IDP + Phosphoenolpyruvate + CO2 (R00726, EC 4.1.1.32). Catalysed by phosphoenolpyruvate carboxykinase (GTP): FUT81_13770.
* Oxaloacetate => Pyruvate. Oxaloacetate + 2 Sodium cation <=> Pyruvate + CO2 + 2 Sodium cation (R12212, EC 7.2.4.2). Catalysed by oxaloacetate decarboxylase (Na+ extruding) subunit alpha: oadA (FUT81_06570); oxaloacetate decarboxylase (Na+ extruding) subunit gamma: FUT81_06565; carboxybiotin decarboxylase: FUT81_01900, FUT81_06575.
* Acetaldehyde <=> Acetyl-CoA. Acetaldehyde + CoA + NAD+ <=> Acetyl-CoA + NADH + H+ (R00228, EC 1.2.1.10). Catalysed by acetaldehyde dehydrogenase / alcohol dehydrogenase: adhE (FUT81_00280).
* Acetaldehyde <=> Acetate. Acetaldehyde + NAD+ + H2O <=> Acetate + NADH + H+ (R00710, EC 1.2.1.3). Catalysed by aldehyde dehydrogenase (NAD+): FUT81_01075.
* Ethanol <=> Acetaldehyde. Ethanol + NAD+ <=> Acetaldehyde + NADH + H+ (R00754, EC 1.1.1.1). Catalysed by acetaldehyde dehydrogenase / alcohol dehydrogenase: adhE.
* (R)-S-Lactoylglutathione => (R)-Lactate. (R)-S-Lactoylglutathione + H2O <=> Glutathione + (R)-Lactate (R01736, EC 3.1.2.6). Catalysed by hydroxyacylglutathione hydrolase: FUT81_04000, FUT81_05590.
* (R)-S-Lactoylglutathione <=> Methylglyoxal. (R)-S-Lactoylglutathione <=> Glutathione + Methylglyoxal (R02530, EC 4.4.1.5). Catalysed by lactoylglutathione lyase: FUT81_03860.

The pathway described above: Pyruvate metabolism - Treponema phagedenis
KEGG pathway tphg00620
Class: Metabolism > Carbohydrate metabolism

Modules complete in this genome
* Phosphate acetyltransferase-acetate kinase pathway, acetyl-CoA => acetate (M00579)
* Pyruvate oxidation, pyruvate => acetyl-CoA (M00307)
